A KEGG organism pathway
Organism: Vibrio lentus (Prokaryotes > Bacteria > other Gammaproteobacteria > Vibrio)
The steps and any description are KEGG's general ones. This genome's genes are matched to them by orthology.

[Reactions]
3-[(3aS,4S,5R,7aS)-5-Hydroxy-7a-methyl-1-oxooctahydro-1H-inden-4-yl]-3-oxopropanoyl-CoA => Acetyl-CoA + (3aS,4S,5R,7aS)-5-Hydroxy-7a-methyl-1-oxooctahydro-1H-indene-4-carboxyl-CoA. 3-[(3aS,4S,5R,7aS)-5-Hydroxy-7a-methyl-1-oxooctahydro-1H-inden-4-yl]-3-oxopropanoyl-CoA + CoA <=> (3aS,4S,5R,7aS)-5-Hydroxy-7a-methyl-1-oxooctahydro-1H-indene-4-carboxyl-CoA + Acetyl-CoA (R13479, EC 2.3.1.16). Catalysed by acetyl-CoA acyltransferase: fadA (ISX51_01325), fadI (ISX51_11370).
9-Carboxy-6-methyl-3,7-dioxononanoyl-CoA => Acetyl-CoA + 7-Carboxy-4-methyl-5-oxoheptanoyl-CoA. 9-Carboxy-6-methyl-3,7-dioxononanoyl-CoA + CoA <=> 7-Carboxy-4-methyl-5-oxoheptanoyl-CoA + Acetyl-CoA (R13483, EC 2.3.1.16). Catalysed by acetyl-CoA acyltransferase: fadA, fadI.
3,24-Dioxocholest-4-en-26-oyl-CoA => Propanoyl-CoA + 3-Oxochol-4-en-24-oyl-CoA. 3,24-Dioxocholest-4-en-26-oyl-CoA + CoA <=> 3-Oxochol-4-en-24-oyl-CoA + Propanoyl-CoA (R13467, EC 2.3.1.16). Catalysed by acetyl-CoA acyltransferase: fadA, fadI.
3,22-Dioxochol-4-en-24-oyl-CoA => Acetyl-CoA + 3-Oxopregnene-20-carboxyl-CoA. 3,22-Dioxochol-4-en-24-oyl-CoA + CoA <=> 3-Oxopregnene-20-carboxyl-CoA + Acetyl-CoA (R13471, EC 2.3.1.16). Catalysed by acetyl-CoA acyltransferase: fadA, fadI.

Name of this pathway: Steroid degradation - Vibrio lentus
KEGG pathway vle00984
Class: Metabolism > Xenobiotics biodegradation and metabolism
